Organism: Phytoactinopolyspora halophila. Proteins placed by automatic annotation (unreviewed entries).

Sub-pathway: (S)-tetrahydrodipicolinate from L-aspartate
Step 1 of 4: aspartate kinase (EC 2.7.2.4). Genes: DPM12_02510 (A0A329QZC3)
  L-aspartate + ATP = 4-phospho-L-aspartate + ADP [RHEA:23776]
Step 2 of 4: aspartate-semialdehyde dehydrogenase (EC 1.2.1.11). Genes: asd (DPM12_02515, A0A329QZL9)
  L-aspartate 4-semialdehyde + phosphate + NADP(+) = 4-phospho-L-aspartate + NADPH + H(+) [RHEA:24284]
Step 3 of 4: 4-hydroxy-tetrahydrodipicolinate synthase (EC 4.3.3.7). Genes: dapA (DPM12_21170, A0A329QGJ5), dapA (DPM12_07210, A0A329R0G0)
  L-aspartate 4-semialdehyde + pyruvate = (2S,4S)-4-hydroxy-2,3,4,5-tetrahydrodipicolinate + H2O + H(+) [RHEA:34171]
Step 4 of 4: 4-hydroxy-tetrahydrodipicolinate reductase (EC 1.17.1.8). Genes: dapB (DPM12_07260, A0A329QVQ5)
  (S)-2,3,4,5-tetrahydrodipicolinate + NAD(+) + H2O = (2S,4S)-4-hydroxy-2,3,4,5-tetrahydrodipicolinate + NADH + H(+) [RHEA:35323]
  (S)-2,3,4,5-tetrahydrodipicolinate + NADP(+) + H2O = (2S,4S)-4-hydroxy-2,3,4,5-tetrahydrodipicolinate + NADPH + H(+) [RHEA:35331]

Sub-pathway: LL-2,6-diaminopimelate from (S)-tetrahydrodipicolinate (succinylase route)
Step 1 of 3: 2,3,4,5-tetrahydropyridine-2,6-dicarboxylate N-succinyltransferase (EC 2.3.1.117). Genes: dapD (DPM12_10225, A0A329QS37)
  (S)-2,3,4,5-tetrahydrodipicolinate + succinyl-CoA + H2O = (S)-2-succinylamino-6-oxoheptanedioate + CoA [RHEA:17325]

Sub-pathway: DL-2,6-diaminopimelate from LL-2,6-diaminopimelate
Step 1 of 1: diaminopimelate epimerase (EC 5.1.1.7). Genes: dapF (DPM12_07040, A0A329QW90)
  (2S,6S)-2,6-diaminopimelate = meso-2,6-diaminopimelate [RHEA:15393]

Sub-pathway: L-lysine from DL-2,6-diaminopimelate
Step 1 of 1: diaminopimelate decarboxylase (EC 4.1.1.20). Genes: lysA (DPM12_01225, A0A329R2X1)
  meso-2,6-diaminopimelate + H(+) = L-lysine + CO2 [RHEA:15101]

Pathway: L-lysine biosynthesis via DAP pathway (amino-acid biosynthesis) in Phytoactinopolyspora halophila.
